EMBL GEMs Ahrensia kielensis DSM 5890: Transport, extracellular
Organism: Ahrensia kielensis DSM 5890
21 reactions and 18 genes.
The model file names no subsystems; reactions are grouped by the subsystem or pathway that their identifiers have in BiGG, VMH, KEGG or MetaCyc, so a group may be only a fragment of its pathway.

1. Acetaldehyde reversible transport (ACALDt)
   Acetaldehyde [extracellular space] ⇌ Acetaldehyde [cytosol]
   Genes: none (spontaneous)

2. L alanine reversible transport via proton symport (ALAt2r)
   L-Alanine [extracellular space] + H+ [extracellular space] ⇌ L-Alanine [cytosol] + H+ [cytosol]
   Genes: WP_018687623.1

3. Alanine-Sodium symporter (ALAt4)
   L-Alanine [extracellular space] + Sodium [extracellular space] → L-Alanine [cytosol] + Sodium [cytosol]
   Genes: WP_018687623.1

4. Choline transport via proton symport (CHLt2)
   Choline [extracellular space] + H+ [extracellular space] ⇌ Choline [cytosol] + H+ [cytosol]
   Genes: WP_018689902.1

5. CO2 transporter via diffusion (CO2t)
   CO2 [extracellular space] ⇌ CO2 [cytosol]
   Genes: none (spontaneous)

6. Deoxyribose transport via ABC system (DRIBabc)
   ATP [cytosol] + H2O [cytosol] + Deoxyribose [extracellular space] → ADP [cytosol] + H+ [cytosol] + Phosphate [cytosol] + Deoxyribose [cytosol]
   Genes: WP_018689269.1 and WP_018689519.1 and WP_018690362.1 and WP_041951696.1

7. L-fucose transport via proton symport (FUCt)
   L-Fucose [extracellular space] + H+ [extracellular space] ⇌ L-Fucose [cytosol] + H+ [cytosol]

8. Glycine reversible transport via proton symport (GLYt2r)
   Glycine [extracellular space] + H+ [extracellular space] ⇌ Glycine [cytosol] + H+ [cytosol]
   Genes: WP_018687623.1

9. H2O transport via diffusion (H2Ot)
   H2O [extracellular space] ⇌ H2O [cytosol]
   Genes: none (spontaneous)

10. H2St
   Hydrogen sulfide [extracellular space] ⇌ Hydrogen sulfide [cytosol]
   Genes: none (spontaneous)

11. Potassium reversible transport  via proton symport (Kt2r)
   H+ [extracellular space] + Potassium [extracellular space] → H+ [cytosol] + Potassium [cytosol]
   Genes: WP_018688070.1

12. Lactose transport via proton symport (LCTSt)
   H+ [extracellular space] + Lactose [extracellular space] ⇌ H+ [cytosol] + Lactose [cytosol]

13. Melibiose transport in via symport (MELIBt2)
   H+ [extracellular space] + Melibiose [extracellular space] → H+ [cytosol] + Melibiose [cytosol]

14. Sodium proton antiporter  HNA is 11 (NAt3_1)
   Sodium [cytosol] + H+ [extracellular space] → H+ [cytosol] + Sodium [extracellular space]
   Genes: WP_018687326.1 or WP_018687327.1 or WP_018687328.1 or WP_018687329.1 or WP_018687330.1 or WP_018687331.1 or WP_018687332.1 or WP_018690310.1

15. Ammonia reversible transport (NH4t)
   Ammonium [extracellular space] ⇌ Ammonium [cytosol]
   Genes: WP_026317483.1 (can also be spontaneous)

16. NO transport (diffusion) (NOt)
   Nitric oxide [extracellular space] ⇌ Nitric oxide [cytosol]

17. O2 transport  diffusion (O2t)
   O2 [extracellular space] ⇌ O2 [cytosol]
   Genes: none (spontaneous)

18. Phosphate reversible transport via symport (PIt2r)
   H+ [extracellular space] + Phosphate [extracellular space] ⇌ H+ [cytosol] + Phosphate [cytosol]
   Genes: WP_041951610.1

19. Pyridoxine transport via diffusion (PYDXNtr)
   Pyridoxine [extracellular space] ⇌ Pyridoxine [cytosol]

20. SO4t4 2 (SO4t4_2)
   2 Sodium [extracellular space] + Sulfate [extracellular space] → 2 Sodium [cytosol] + Sulfate [cytosol]
   Genes: WP_018688674.1

21. Spermidine transport out via proton antiport (SPMDt3)
   Spermidine [cytosol] + H+ [extracellular space] → H+ [cytosol] + Spermidine [extracellular space]

Genes: WP_018687623.1, WP_018689902.1, WP_018689269.1, WP_018689519.1, WP_018690362.1, WP_041951696.1, WP_018688070.1, WP_018687326.1, WP_018687327.1, WP_018687328.1, WP_018687329.1, WP_018687330.1, WP_018687331.1, WP_018687332.1, WP_018690310.1, WP_026317483.1, WP_041951610.1, WP_018688674.1